# RNA biosynthesis > RNA polymerase II-dependent transcription > RNA polymerase-II phosphorylation/dephosphorylation > CTDK-I protein kinase complex

Organism: Actinidia chinensis
Source: MapMan bin assignment (PLAZA 5.0)

RNA biosynthesis > RNA polymerase II-dependent transcription > RNA polymerase-II phosphorylation/dephosphorylation > CTDK-I protein kinase complex > catalytic component CDKC-1/CTK1 (3):
- Actinidia20014
- Actinidia12281
- Actinidia22480

RNA biosynthesis > RNA polymerase II-dependent transcription > RNA polymerase-II phosphorylation/dephosphorylation > CTDK-I protein kinase complex > T-class cyclin regulatory component (1):
Actinidia37120

Identifier: 15.3.2.1
Parent bin: RNA biosynthesis > RNA polymerase II-dependent transcription > RNA polymerase-II phosphorylation/dephosphorylation
Child terms with annotated genes: RNA biosynthesis > RNA polymerase II-dependent transcription > RNA polymerase-II phosphorylation/dephosphorylation > CTDK-I protein kinase complex > catalytic component CDKC-1/CTK1 (3); RNA biosynthesis > RNA polymerase II-dependent transcription > RNA polymerase-II phosphorylation/dephosphorylation > CTDK-I protein kinase complex > T-class cyclin regulatory component (1)
